Phosphatidylinositol phosphate biosynthesis in Nocardia fluminea

Class: Phospholipid metabolism. Proteins placed by automatic annotation (unreviewed entries).

Member. Genes: ATK86_5703 (A0A2N3VHZ9)
  1,2-di-(9Z-octadecenoyl)-sn-glycero-3-cytidine-5'-diphosphate + 1D-myo-inositol 3-phosphate = 1,2-di-(9Z-octadecenoyl)-sn-glycero-3-phospho-(1D-myo-inositol-3-phosphate) + CMP + H(+) [RHEA:61216]
  a CDP-1,2-diacyl-sn-glycerol + 1D-myo-inositol 3-phosphate = a 1,2-diacyl-sn-glycero-3-phospho-(1D-myo-inositol-3-phosphate) + CMP + H(+) [RHEA:60504]
